External stimuli response > virus > tobamovirus multiplication > replication host factor (TOM2A)
Oryza sativa ssp. indica, MapMan bin assignment (PLAZA 5.0)

Identifier: 26.11.2.2
Parent bin: External stimuli response > virus > tobamovirus multiplication

Genes assigned to this bin (1):
- OsR498G0815638800.01
